Carbohydrate-active enzymes of one genome, by CAZy family (locus or protein name [GenBank protein]).
Glycoside Hydrolases (GH) in 29 proteins; GlycosylTransferases (GT) in 42 proteins; Carbohydrate Esterases (CE) in 7 proteins; Carbohydrate-Binding Modules (CBM) in 10 proteins

GH1 (2): RSJ13_04890 [AUM98368.1]; RSJ13_06480 [AUM98668.1]
GH4 (4): RSJ13_01690 [AUM97798.1]; RSJ13_01745 [AUM97808.1]; RSJ13_17105 [AUN00623.1]; RSJ13_01640 [AUM97789.1]
GH13 (2): RSJ13_08480 [AUM99043.1]; RSJ13_10055 [AUM99334.1]
GH14+CBM20 (1): RSJ13_06485 [AUM98669.1]
GH18 (2): RSJ13_04025 [AUM98212.1]; RSJ13_14090 [AUN00078.1]
GH18+CBM12 (1): RSJ13_05795 [AUM98534.1]
GH18+CBM5+CBM5 (1): RSJ13_05925 [AUM98558.1]
GH23 (2): RSJ13_16660 [AUN00536.1]; RSJ13_15195 [AUN00283.1]
GH25 (2): RSJ13_04150 [AUM98237.1]; RSJ13_11415 [AUM99579.1]
GH30 (1): RSJ13_06470 [AUM98666.1]
GH73 (2): RSJ13_08970 [AUM99129.1]; RSJ13_15765 [AUN00388.1]
GH113 (1): RSJ13_06990 [AUM98762.1]
GH170 (2): RSJ13_07305 [AUM98817.1]; RSJ13_17075 [AUN00617.1]
GHnc (3): RSJ13_13845 [AUN00032.1]; RSJ13_15755 [AUN00386.1]; RSJ13_07530 [AUM98860.1]
GT2 (15): RSJ13_13480 [AUM99963.1]; RSJ13_10340 [AUN00966.1]; RSJ13_12705 [AUM99816.1]; RSJ13_10480 [AUM99407.1]; RSJ13_01785 [AUM97815.1]; RSJ13_13500 [AUM99967.1]; RSJ13_06980 [AUM98760.1]; RSJ13_13580 [AUM99980.1]; RSJ13_13045 [AUM99878.1]; RSJ13_13565 [AUM99977.1]; RSJ13_13495 [AUM99966.1]; RSJ13_13490 [AUM99965.1]; RSJ13_10360 [AUM99387.1]; RSJ13_09130 [AUM99159.1]; RSJ13_10345 [AUN00968.1]
GT2+GT4 (1): RSJ13_10485 [AUM99408.1]
GT4 (9): RSJ13_13450 (fragment) [AUN00995.1]; RSJ13_15665 [AUN00371.1]; RSJ13_15645 [AUN00367.1]; RSJ13_15640 [AUN00366.1]; RSJ13_15655 [AUN00369.1]; RSJ13_00725 [AUM97625.1]; RSJ13_18350 [AUN00846.1]; RSJ13_00700 [AUM97620.1]; RSJ13_13485 [AUM99964.1]
GT26 (1): RSJ13_15620 [AUN00362.1]
GT28 (2): RSJ13_00795 [AUM97639.1]; RSJ13_13740 [AUN00013.1]
GT51 (1): RSJ13_15570 [AUN00353.1]
GT84+GH189+GH94 (1): RSJ13_16965 [AUN00595.1]
GT100 (1): RSJ13_13385 [AUM99945.1]
GT111 (1): RSJ13_13390 [AUM99946.1]
GT119 (4): RSJ13_07800 [AUM98912.1]; RSJ13_03475 [AUM98119.1]; RSJ13_15100 [AUN00267.1]; RSJ13_17225 [AUN00644.1]
GT121 (1): RSJ13_15650 [AUN00368.1]
GT132 (1): RSJ13_15675 [AUN00373.1]
GTnc (3): RSJ13_15670 [AUN00372.1]; RSJ13_13460 [AUM99959.1]; RSJ13_13375 [AUM99943.1]
CE4 (6): RSJ13_13935 [AUN00049.1]; RSJ13_15615 [AUN00361.1]; RSJ13_13820 [AUN00027.1]; RSJ13_16025 [AUN00433.1]; RSJ13_01330 [AUM97737.1]; RSJ13_02045 [AUM97867.1]
CE9 (1): RSJ13_14100 [AUN00080.1]
CBM5 (1): RSJ13_10510 [AUM99413.1]
CBM12 (1): RSJ13_09905 [AUM99307.1]
CBM50 (3): RSJ13_07435 [AUM98842.1]; RSJ13_08915 [AUM99118.1]; RSJ13_00745 [AUM97629.1]
CBM50+CBM50 (1): RSJ13_07180 [AUM98794.1]
CBM50+CBM50+GH18 (1): RSJ13_06530 [AUM98677.1]

This is Clostridium botulinum AM1051.